EMBL GEMs Acinetobacter tandoii DSM 14970 CIP 107469: genome-scale metabolic model of Acinetobacter tandoii DSM 14970 CIP 107469
Built automatically with CarveMe from the RefSeq genome (Machado et al. 2018, PMID 30192979).

The model has 1717 reactions, 1215 metabolites and 853 genes. Metabolites by compartment: cytosol 828, periplasm 230, extracellular space 157.
The model file names no subsystems; reactions are grouped by the subsystem or pathway that their identifiers have in BiGG, VMH, KEGG or MetaCyc, so a group may be only a fragment of its pathway.

Subsystems (reactions, genes):
- Transport, Inner Membrane: 177, 84
- Exchange and demand reactions: 158, 0
- Glycerophospholipid metabolism: 138, 15
- Cofactor and Prosthetic Group Biosynthesis: 134, 113
- Cell Envelope Biosynthesis: 122, 45
- Transport, Outer Membrane Porin: 87, 5
- Nucleotide Salvage Pathway: 85, 60
- Alternate Carbon Metabolism: 70, 71
- Transport: 65, 49
- Membrane Lipid Metabolism: 44, 31
- Transport, extracellular: 38, 30
- Inorganic Ion Transport and Metabolism: 36, 26
- Arginine and proline metabolism: 32, 30
- Oxidative Phosphorylation: 25, 50
- Transport, Outer Membrane: 24, 15
- Murein Recycling: 24, 20
- Purine and Pyrimidine Biosynthesis: 23, 21
- Aromatic Compounds Degradation, B Ketoadipate pathway: 22, 24
- Tyrosine, Tryptophan, and Phenylalanine Metabolism: 20, 29
- Valine, leucine, and isoleucine metabolism: 18, 17
- Methionine Metabolism: 18, 15
- Lysine metabolism: 17, 7
- Reactions with no subsystem: 17, 14
- Glycolysis / Gluconeogenesis: 16, 18
- Folate Metabolism: 14, 12
- Histidine metabolism: 14, 15
- Citric Acid Cycle: 13, 18
- Pyruvate metabolism: 12, 14
- Cysteine Metabolism: 12, 18
- Threonine and Lysine Metabolism: 12, 16
- Murein Biosynthesis: 12, 8
- Lipopolysaccharide Biosynthesis / Recycling: 11, 11
- Alanine and Aspartate Metabolism: 9, 15
- Glycine and Serine Metabolism: 9, 10
- Anaplerotic Reactions: 8, 10
- Tyrosine metabolism: 7, 4
- Phosphate and sulfur: 7, 1
- Nitrogen metabolism: 6, 3
- Carbohydrates and related molecules: 6, 2
- Pentose phosphate pathway: 6, 5
- Vitamins and Cofactor Biosynthesis: 5, 3
- Sulfur metabolism: 5, 5
- Methylglyoxal Metabolism: 5, 7
- Glutamate metabolism: 5, 8
- NAD Metabolism: 5, 3
- PHAs Metabolism: 4, 1
- Butanoate metabolism: 4, 3
- Aromatic Compound degradation: 4, 2
- Fatty Acid Degradation: 3, 5
- Nucleotides and nucleic acids: 3, 1
- Lysine biosynthesis: 3, 2
- Amino acids and related molecules: 3, 2
- ATP-driven transport: 3, 4
- Nucleotides: 3, 3
- Pyrimidine metabolism: 3, 2
- Fatty Acid Metabolism: 3, 2
- Folate biosynthesis: 3, 2
- 4 hydroxyphenylacetate catabolism: 3, 3
- Fatty acid activation: 3, 1
- Energy Metabolism: 3, 1
- Glyoxylate and dicarboxylate metabolism: 3, 4
- Glyoxylate Metabolism: 3, 2
- Glycine, serine, alanine, and threonine metabolism: 3, 2
- Phenylalanine metabolism: 3, 6
- Lipids: 2, 2
- TCA cycle: 2, 3
- Purine metabolism: 2, 0
- Glycine, serine and threonine metabolism: 2, 3
- Alternate Carbon and Nitrogen source, Amines and Polyamines Metabolism: 2, 2
- Aromatic Compounds Degradation, Toluene Pathway: 2, 2
- Other Amino Acid Metabolism: 2, 2
- Riboflavin metabolism: 2, 3
- Photosynthesis: 2, 2
- Central Metabolism: 2, 3
- Galactose metabolism: 2, 0
- Glutathione metabolism: 2, 2
- Putative Transporters: 2, 1
- Channel-type facilitator: 2, 5
- Biomass and maintenance functions: 2, 3
- Amino Acid Metabolism: 2, 3
- Gluconeogenesis: 2, 2
- Respiration: 2, 2
- Benzoate degradation: 1, 2
- Urea cycle and metabolism of amino groups: 1, 1
- Aminosugars metabolism: 1, 0
- Pyruvate Met: 1, 1
- IMP Biosynthesis: 1, 2
- Redox Metabolism: 1, 2
- beta-Alanine metabolism: 1, 0
- ARG transport: 1, 1
- Transport, ABC system: 1, 0
- Phenylacetyl-CoA pathway: 1, 3
- Valine, leucine and isoleucine degradation: 1, 0
- Membrane bioenergetics: 1, 0
- Glycolysis: 1, 0
- Glycerolipid metabolism: 1, 2
- Calvin cycle/Pentose phosphate pathway: 1, 1
- Terpenoid backbone biosynthesis: 1, 1
- Polyprenyl Metabolism: 1, 1
- Propanoate metabolism: 1, 1
- Other: 1, 0
- Nitrite metabolism: 1, 1
- ORN transport: 1, 4
- Aromatic Acid Breakdown: 1, 1
- Vitamin B6 metabolism: 1, 1
- Pyridoxine Metabolism: 1, 1
- Oxidoreduction of electron transfer metabolites: 1, 1
- Cofactor and Prosthetic Group Metabolism: 1, 5
- Thiamine metabolism: 1, 1
- Tryptophan metabolism: 1, 6

Biomass reaction Biomass reaction: 0.000215957 10-Formyltetrahydrofolate + 0.497466 L-Alanine + 0.000215957 S-Adenosyl-L-methionine + 0.286451 L-Arginine + 0.233442 L-Asparagine + 0.233442 L-Aspartate + 52.4155 ATP + 0.00504062 Calcium + 0.00504062 Chloride + 0.000557809 Coenzyme A + 9.68419e-05 Co2+ + 0.129292 CTP + 0.000686609 Cu2+ + 0.0886878 L-Cysteine + 0.0253397 DATP + 0.0261638 DCTP + 0.0261638 DGTP + 0.0253397 DTTP + 0.000215957 Flavin adenine dinucleotide oxidized + 0.00650293 Fe2+ + 0.00756142 Fe3+ + 0.254849 L-Glutamine + 0.254849 L-Glutamate + 0.59329 Glycine + 0.208303 GTP + 47.0666 H2O + 0.0917461 L-Histidine + 0.281354 L-Isoleucine + 0.189029 Potassium + 0.436303 L-Leucine + 0.332324 L-Lysine + 0.148832 L-Methionine + 0.00840103 Magnesium + 0.000215957 5,10-Methylenetetrahydrofolate + 0.000669178 Mn2+ + 9.68419e-05 Menaquinol 8 + 0.00177318 Nicotinamide adenine dinucleotide + 0.000432883 Nicotinamide adenine dinucleotide phosphate + 0.179414 L-Phenylalanine + 0.214074 L-Proline + 0.000215957 Pyridoxal 5'-phosphate + 0.000215957 Riboflavin + 0.208977 L-Serine + 0.004201 Sulfate + 0.000215957 5,6,7,8-Tetrahydrofolate + 0.000215957 Thiamine diphosphate + 0.245675 L-Threonine + 0.0550478 L-Tryptophan + 0.133541 L-Tyrosine + 0.0968419 Undecaprenyl-diphospho-N-acetylmuramoyl-(N-acetylglucosamine)-L-ala-D-glu-meso-2,6-diaminopimeloyl-D-ala-D-ala + 0.139553 UTP + 0.409798 L-Valine + 0.000330231 Zinc => 52.2462 ADP + 52.2462 H+ + 52.242 Phosphate + 0.749462 Diphosphate